Vibrio_splendidus_S52_bc47__testmultiplegenomes_RAST_fbamodel_SEED_model (TheMEMOLab/SalmonMicrobialGenomeAtlas_SMGA): Reactions with no subsystem (part 2 of 3)
Organism: Vibrio splendidus
317 reactions and 257 genes.

102. isohexadecanoyl-Phosphatidylglycerophosphate phosphohydrolase, EC 3.1.3.27
   H2O + Diisohexadecanoylphosphatidylglycerophosphate => Phosphate + H+ + Diisohexadecanoylphosphatidylglycerol  (cytosol_0)
   Genes: Vibrio_splendidus_S52_bc47__testmultiplegenomes.RAST.CDS.1737 or Vibrio_splendidus_S52_bc47__testmultiplegenomes.RAST.CDS.3979

103. Lysophospholipase L2 (2-acylglycerophosphotidate, n-C16:1), EC 3.1.1.5
   H2O + 2-hexadec-9-enoyl-sn-glycerol 3-phosphate <=> 2 H+ + Glycerol-3-phosphate + hexadecenoate  (cytosol_0)
   Genes: Vibrio_splendidus_S52_bc47__testmultiplegenomes.RAST.CDS.4691 or Vibrio_splendidus_S52_bc47__testmultiplegenomes.RAST.CDS.1162

104. Phosphatidylglycerol synthase (n-C18:0), EC 2.7.8.5
   Glycerol-3-phosphate + CDP-1,2-dioctadecanoylglycerol <=> CMP + Phosphatidylglycerophosphate dioctadecanoyl  (cytosol_0)
   Genes: Vibrio_splendidus_S52_bc47__testmultiplegenomes.RAST.CDS.2234

105. phosphatidylglycerol phosphate phosphatase (n-C18:0), EC 3.1.3.27
   H2O + Phosphatidylglycerophosphate dioctadecanoyl => Phosphate + H+ + Phosphatidylglycerol dioctadecanoyl  (cytosol_0)
   Genes: Vibrio_splendidus_S52_bc47__testmultiplegenomes.RAST.CDS.1737 or Vibrio_splendidus_S52_bc47__testmultiplegenomes.RAST.CDS.3979

106. stearoyl-cardiolipin synthase
   2 Phosphatidylglycerol dioctadecanoyl => Glycerol + Stearoylcardiolipin (B. subtilis)  (cytosol_0)
   Genes: unknown gene

107. glycerol-3-phosphate acyltransferase (C14:0), EC 2.3.1.15
   Glycerol-3-phosphate + Myristoyl-ACP => ACP + 1-tetradecanoyl-sn-glycerol 3-phosphate  (cytosol_0)
   Genes: Vibrio_splendidus_S52_bc47__testmultiplegenomes.RAST.CDS.1186

108. 1-tetradecanoyl-sn-glycerol 3-phosphate O-acyltransferase (n-C14:0), EC 2.3.1.51
   H+ + Myristoyl-ACP + 1-tetradecanoyl-sn-glycerol 3-phosphate => ACP + 1,2-ditetradecanoyl-sn-glycerol 3-phosphate  (cytosol_0)
   Genes: Vibrio_splendidus_S52_bc47__testmultiplegenomes.RAST.CDS.410 or Vibrio_splendidus_S52_bc47__testmultiplegenomes.RAST.CDS.1430

109. CDP-diacylglycerol synthetase (n-C14:0), EC 2.7.7.41
   CTP + 1,2-ditetradecanoyl-sn-glycerol 3-phosphate => PPi + H+ + CDP-1,2-ditetradecanoylglycerol  (cytosol_0)
   Genes: Vibrio_splendidus_S52_bc47__testmultiplegenomes.RAST.CDS.1799

110. Phosphatidylserine syntase (n-C14:0), EC 2.7.8.8
   L-Serine + CDP-1,2-ditetradecanoylglycerol => CMP + 2 H+ + phosphatidylserine ditetradecanoyl  (cytosol_0)
   Genes: Vibrio_splendidus_S52_bc47__testmultiplegenomes.RAST.CDS.1199

111. Phosphatidylserine decarboxylase (n-C14:0), EC 4.1.1.65
   2 H+ + phosphatidylserine ditetradecanoyl => CO2 + phosphatidylethanolamine ditetradecanoyl  (cytosol_0)
   Genes: Vibrio_splendidus_S52_bc47__testmultiplegenomes.RAST.CDS.4438 or Vibrio_splendidus_S52_bc47__testmultiplegenomes.RAST.CDS.768

112. Phosphatidylglycerol synthase (n-C14:0), EC 2.7.8.5
   Glycerol-3-phosphate + CDP-1,2-ditetradecanoylglycerol <=> CMP + Phosphatidylglycerophosphate ditetradecanoyl  (cytosol_0)
   Genes: Vibrio_splendidus_S52_bc47__testmultiplegenomes.RAST.CDS.2234

113. phosphatidylglycerol phosphate phosphatase (n-C14:0), EC 3.1.3.27
   H2O + Phosphatidylglycerophosphate ditetradecanoyl => Phosphate + H+ + Phosphatidylglycerol ditetradecanoyl  (cytosol_0)
   Genes: Vibrio_splendidus_S52_bc47__testmultiplegenomes.RAST.CDS.1737 or Vibrio_splendidus_S52_bc47__testmultiplegenomes.RAST.CDS.3979

114. Lysophospholipase L1 (2-acylglycerophosphotidate, n-C14:0) (periplasm), EC 3.1.1.5
   H2O + 1-tetradecanoyl-sn-glycerol 3-phosphate <=> H+ + Glycerol-3-phosphate + Myristic acid  (cytosol_0)
   Genes: Vibrio_splendidus_S52_bc47__testmultiplegenomes.RAST.CDS.4691 or Vibrio_splendidus_S52_bc47__testmultiplegenomes.RAST.CDS.1162

115. isotetradecanoyl-glycerol-3-phosphate O-acyltransferase, EC 2.3.1.15
   Glycerol-3-phosphate + fa1coa => CoA + 1-isotetradecanoyl-sn-glycerol 3-phosphate  (cytosol_0)
   Genes: Vibrio_splendidus_S52_bc47__testmultiplegenomes.RAST.CDS.1186

116. myristoyl-glycerol-3-phosphate O-acyltransferase, EC 2.3.1.15
   Glycerol-3-phosphate + Myristoyl-CoA => CoA + 1-tetradecanoyl-sn-glycerol 3-phosphate  (cytosol_0)
   Genes: Vibrio_splendidus_S52_bc47__testmultiplegenomes.RAST.CDS.1186

117. glycerol-3-phosphate acyltransferase (C18:1), EC 2.3.1.15
   2 H+ + Glycerol-3-phosphate + Octadecenoyl-ACP => ACP + 1-octadec-11-enoyl-sn-glycerol 3-phosphate  (cytosol_0)
   Genes: Vibrio_splendidus_S52_bc47__testmultiplegenomes.RAST.CDS.1186

118. 1-octadec-7-enoyl-sn-glycerol 3-phosphate O-acyltransferase (n-C18:1), EC 2.3.1.51
   H+ + Octadecenoyl-ACP + 1-octadec-11-enoyl-sn-glycerol 3-phosphate => ACP + 1,2-dioctadec-11-enoyl-sn-glycerol 3-phosphate  (cytosol_0)
   Genes: Vibrio_splendidus_S52_bc47__testmultiplegenomes.RAST.CDS.1430 or Vibrio_splendidus_S52_bc47__testmultiplegenomes.RAST.CDS.410

119. diacylglycerol kinase (n-C18:1), EC 2.7.1.107
   ATP + 1,2-Diacyl-sn-glycerol dioctadec-11-enoyl <=> ADP + 1,2-dioctadec-11-enoyl-sn-glycerol 3-phosphate  (cytosol_0)
   Genes: Vibrio_splendidus_S52_bc47__testmultiplegenomes.RAST.CDS.877 or Vibrio_splendidus_S52_bc47__testmultiplegenomes.RAST.CDS.1187

120. CDP-diacylglycerol synthetase (n-C18:1), EC 2.7.7.41
   CTP + 1,2-dioctadec-11-enoyl-sn-glycerol 3-phosphate => PPi + H+ + CDP-1,2-dioctadec-11-enoylglycerol  (cytosol_0)
   Genes: Vibrio_splendidus_S52_bc47__testmultiplegenomes.RAST.CDS.1799

121. Phosphatidylserine syntase (n-C18:1), EC 2.7.8.8
   L-Serine + CDP-1,2-dioctadec-11-enoylglycerol => CMP + 2 H+ + phosphatidylserine dioctadec-11-enoyl  (cytosol_0)
   Genes: Vibrio_splendidus_S52_bc47__testmultiplegenomes.RAST.CDS.1199

122. Phosphatidylserine decarboxylase (n-C18:1), EC 4.1.1.65
   2 H+ + phosphatidylserine dioctadec-11-enoyl => CO2 + phosphatidylethanolamine dioctadec-11-enoyl  (cytosol_0)
   Genes: Vibrio_splendidus_S52_bc47__testmultiplegenomes.RAST.CDS.768 or Vibrio_splendidus_S52_bc47__testmultiplegenomes.RAST.CDS.4438

123. Phosphatidylglycerol synthase (n-C14:1), EC 2.7.8.5
   Glycerol-3-phosphate + CDP-1,2-ditetradec-7-enoylglycerol <=> CMP + Phosphatidylglycerophosphate ditetradec-7-enoyl  (cytosol_0)
   Genes: Vibrio_splendidus_S52_bc47__testmultiplegenomes.RAST.CDS.2234

124. phosphatidylglycerol phosphate phosphatase (n-C14:1), EC 3.1.3.27
   H2O + Phosphatidylglycerophosphate ditetradec-7-enoyl => Phosphate + H+ + Phosphatidylglycerol ditetradec-7-enoyl  (cytosol_0)
   Genes: Vibrio_splendidus_S52_bc47__testmultiplegenomes.RAST.CDS.1737 or Vibrio_splendidus_S52_bc47__testmultiplegenomes.RAST.CDS.3979

125. Lysophospholipase L2 (2-acylglycerophosphotidate, n-C14:0), EC 3.1.1.5
   H2O + 2-tetradecanoyl-sn-glycerol 3-phosphate <=> 2 H+ + Glycerol-3-phosphate + Myristic acid  (cytosol_0)
   Genes: Vibrio_splendidus_S52_bc47__testmultiplegenomes.RAST.CDS.4691 or Vibrio_splendidus_S52_bc47__testmultiplegenomes.RAST.CDS.1162

126. Glycerophosphodiester phosphodiesterase (Glycerophosphoserine), EC 3.1.4.46
   H2O + Glycerophosphoserine <=> L-Serine + H+ + Glycerol-3-phosphate  (cytosol_0)
   Genes: Vibrio_splendidus_S52_bc47__testmultiplegenomes.RAST.CDS.3943 or Vibrio_splendidus_S52_bc47__testmultiplegenomes.RAST.CDS.4001

127. isohexadecanoyl-CDPdiacylglycerol-serine O-phosphatidyltransferase, EC 2.7.8.8
   L-Serine + CDP-1,2-diisohexadecanoylglycerol => CMP + 2 H+ + Diisohexadecanoylphosphatidylserine  (cytosol_0)
   Genes: Vibrio_splendidus_S52_bc47__testmultiplegenomes.RAST.CDS.1199

128. isohexadecanoyl-phosphatidylserine decarboxylase, EC 4.1.1.65
   2 H+ + Diisohexadecanoylphosphatidylserine => CO2 + Diisohexadecanoylphosphatidylethanolamine  (cytosol_0)
   Genes: Vibrio_splendidus_S52_bc47__testmultiplegenomes.RAST.CDS.4438 or Vibrio_splendidus_S52_bc47__testmultiplegenomes.RAST.CDS.768

129. isotetradecanoyl-CDPdiacylglycerol-serine O-phosphatidyltransferase, EC 2.7.8.8
   L-Serine + CDP-1,2-diisotetradecanoylglycerol => CMP + 2 H+ + Diisotetradecanoylphosphatidylserine  (cytosol_0)
   Genes: Vibrio_splendidus_S52_bc47__testmultiplegenomes.RAST.CDS.1199

130. isotetradecanoyl-phosphatidylserine decarboxylase, EC 4.1.1.65
   2 H+ + Diisotetradecanoylphosphatidylserine => CO2 + Diisotetradecanoylphosphatidylethanolamine  (cytosol_0)
   Genes: Vibrio_splendidus_S52_bc47__testmultiplegenomes.RAST.CDS.768 or Vibrio_splendidus_S52_bc47__testmultiplegenomes.RAST.CDS.4438

131. Phosphatidylserine syntase (n-C16:1), EC 2.7.8.8
   L-Serine + CDP-1,2-dihexadec-9-enoylglycerol => CMP + 2 H+ + phosphatidylserine dihexadec-9-enoyl  (cytosol_0)
   Genes: Vibrio_splendidus_S52_bc47__testmultiplegenomes.RAST.CDS.1199

132. Phosphatidylserine decarboxylase (n-C16:1), EC 4.1.1.65
   2 H+ + phosphatidylserine dihexadec-9-enoyl => CO2 + phosphatidylethanolamine dihexadec-9enoyl  (cytosol_0)
   Genes: Vibrio_splendidus_S52_bc47__testmultiplegenomes.RAST.CDS.768 or Vibrio_splendidus_S52_bc47__testmultiplegenomes.RAST.CDS.4438

133. anteisopentadecanoyl-CDPdiacylglycerol-serine O-phosphatidyltransferase, EC 2.7.8.8
   L-Serine + CDP-1,2-dianteisopentadecanoylglycerol => CMP + 2 H+ + Dianteisopentadecanoylphosphatidylserine  (cytosol_0)
   Genes: Vibrio_splendidus_S52_bc47__testmultiplegenomes.RAST.CDS.1199

134. anteisopentadecanoyl-phosphatidylserine decarboxylase, EC 4.1.1.65
   2 H+ + Dianteisopentadecanoylphosphatidylserine => CO2 + Dianteisopentadecanoylphosphatidylethanolamine  (cytosol_0)
   Genes: Vibrio_splendidus_S52_bc47__testmultiplegenomes.RAST.CDS.768 or Vibrio_splendidus_S52_bc47__testmultiplegenomes.RAST.CDS.4438

135. anteisoheptadecanoyl-CDPdiacylglycerol-serine O-phosphatidyltransferase, EC 2.7.8.8
   L-Serine + CDP-1,2-dianteisoheptadecanoylglycerol => CMP + 2 H+ + Dianteisoheptadecanoylphosphatidylserine  (cytosol_0)
   Genes: Vibrio_splendidus_S52_bc47__testmultiplegenomes.RAST.CDS.1199

136. anteisoheptadecanoyl-phosphatidylserine decarboxylase, EC 4.1.1.65
   2 H+ + Dianteisoheptadecanoylphosphatidylserine => CO2 + Dianteisoheptadecanoylphosphatidylethanolamine  (cytosol_0)
   Genes: Vibrio_splendidus_S52_bc47__testmultiplegenomes.RAST.CDS.4438 or Vibrio_splendidus_S52_bc47__testmultiplegenomes.RAST.CDS.768

137. Phosphatidylserine syntase (n-C18:0), EC 2.7.8.8
   L-Serine + CDP-1,2-dioctadecanoylglycerol => CMP + 2 H+ + phosphatidylserine dioctadecanoyl  (cytosol_0)
   Genes: Vibrio_splendidus_S52_bc47__testmultiplegenomes.RAST.CDS.1199

138. Phosphatidylserine decarboxylase (n-C18:0), EC 4.1.1.65
   2 H+ + phosphatidylserine dioctadecanoyl => CO2 + phosphatidylethanolamine dioctadecanoyl  (cytosol_0)
   Genes: Vibrio_splendidus_S52_bc47__testmultiplegenomes.RAST.CDS.4438 or Vibrio_splendidus_S52_bc47__testmultiplegenomes.RAST.CDS.768

139. Phosphatidylserine syntase (n-C12:0), EC 2.7.8.8
   L-Serine + CDP-1,2-didodecanoylglycerol => CMP + 2 H+ + phosphatidylserine didodecanoyl  (cytosol_0)
   Genes: Vibrio_splendidus_S52_bc47__testmultiplegenomes.RAST.CDS.1199

140. Phosphatidylserine decarboxylase (n-C12:0), EC 4.1.1.65
   2 H+ + phosphatidylserine didodecanoyl => CO2 + phosphatidylethanolamine didodecanoyl  (cytosol_0)
   Genes: Vibrio_splendidus_S52_bc47__testmultiplegenomes.RAST.CDS.768 or Vibrio_splendidus_S52_bc47__testmultiplegenomes.RAST.CDS.4438

141. isopentadecanoyl-CDPdiacylglycerol-serine O-phosphatidyltransferase, EC 2.7.8.8
   L-Serine + CDP-1,2-diisopentadecanoylglycerol => CMP + 2 H+ + Diisopentadecanoylphosphatidylserine  (cytosol_0)
   Genes: Vibrio_splendidus_S52_bc47__testmultiplegenomes.RAST.CDS.1199

142. isopentadecanoyl-phosphatidylserine decarboxylase, EC 4.1.1.65
   2 H+ + Diisopentadecanoylphosphatidylserine => CO2 + Diisopentadecanoylphosphatidylethanolamine  (cytosol_0)
   Genes: Vibrio_splendidus_S52_bc47__testmultiplegenomes.RAST.CDS.4438 or Vibrio_splendidus_S52_bc47__testmultiplegenomes.RAST.CDS.768

143. isoheptadecanoyl-CDPdiacylglycerol-serine O-phosphatidyltransferase, EC 2.7.8.8
   L-Serine + CDP-1,2-diisoheptadecanoylglycerol => CMP + 2 H+ + Diisoheptadecanoylphosphatidylserine  (cytosol_0)
   Genes: Vibrio_splendidus_S52_bc47__testmultiplegenomes.RAST.CDS.1199

144. isoheptadecanoyl-phosphatidylserine decarboxylase, EC 4.1.1.65
   2 H+ + Diisoheptadecanoylphosphatidylserine => CO2 + Diisoheptadecanoylphosphatidylethanolamine  (cytosol_0)
   Genes: Vibrio_splendidus_S52_bc47__testmultiplegenomes.RAST.CDS.4438 or Vibrio_splendidus_S52_bc47__testmultiplegenomes.RAST.CDS.768

145. Phosphatidylserine syntase (n-C14:1), EC 2.7.8.8
   L-Serine + CDP-1,2-ditetradec-7-enoylglycerol => CMP + 2 H+ + phosphatidylserine ditetradec-7-enoyl  (cytosol_0)
   Genes: Vibrio_splendidus_S52_bc47__testmultiplegenomes.RAST.CDS.1199

146. Phosphatidylserine decarboxylase (n-C14:1), EC 4.1.1.65
   2 H+ + phosphatidylserine ditetradec-7-enoyl => CO2 + phosphatidylethanolamine ditetradec-7-enoyl  (cytosol_0)
   Genes: Vibrio_splendidus_S52_bc47__testmultiplegenomes.RAST.CDS.768 or Vibrio_splendidus_S52_bc47__testmultiplegenomes.RAST.CDS.4438

147. Phosphatidylserine syntase (n-C16:0), EC 2.7.8.8
   L-Serine + CDP-1,2-dihexadecanoylglycerol => CMP + 2 H+ + phosphatidylserine dihexadecanoyl  (cytosol_0)
   Genes: Vibrio_splendidus_S52_bc47__testmultiplegenomes.RAST.CDS.1199

148. Phosphatidylserine decarboxylase (n-C16:0), EC 4.1.1.65
   2 H+ + phosphatidylserine dihexadecanoyl => CO2 + phosphatidylethanolamine dihexadecanoyl  (cytosol_0)
   Genes: Vibrio_splendidus_S52_bc47__testmultiplegenomes.RAST.CDS.4438 or Vibrio_splendidus_S52_bc47__testmultiplegenomes.RAST.CDS.768

149. anteisoheptadecanoyl-glycerol-3-phosphate O-acyltransferase, EC 2.3.1.15
   Glycerol-3-phosphate + fa12coa => CoA + 1-anteisoheptadecanoyl-sn-glycerol 3-phosphate  (cytosol_0)
   Genes: Vibrio_splendidus_S52_bc47__testmultiplegenomes.RAST.CDS.1186

150. glycerol 3 phosphate acyl coa acyltransferase 16 0, EC 2.3.1.15
   H+ + Glycerol-3-phosphate + Palmitoyl-CoA => CoA + 1-hexadecanoyl-sn-glycerol 3-phosphate  (cytosol_0)
   Genes: Vibrio_splendidus_S52_bc47__testmultiplegenomes.RAST.CDS.1186

151. anteisoheptadecanoyl-CDPdiacylglycerol:sn-glycerol-3-phosphate 3-phosphatidyltransferase, EC 2.7.8.5
   Glycerol-3-phosphate + CDP-1,2-dianteisoheptadecanoylglycerol <=> CMP + Dianteisoheptadecanoylphosphatidylglycerophosphate  (cytosol_0)
   Genes: Vibrio_splendidus_S52_bc47__testmultiplegenomes.RAST.CDS.2234

152. anteisoheptadecanoyl-Phosphatidylglycerophosphate phosphohydrolase, EC 3.1.3.27
   H2O + Dianteisoheptadecanoylphosphatidylglycerophosphate => Phosphate + H+ + Dianteisoheptadecanoylphosphatidylglycerol  (cytosol_0)
   Genes: Vibrio_splendidus_S52_bc47__testmultiplegenomes.RAST.CDS.1737 or Vibrio_splendidus_S52_bc47__testmultiplegenomes.RAST.CDS.3979

153. isoheptadecanoyl-CDPdiacylglycerol:sn-glycerol-3-phosphate 3-phosphatidyltransferase, EC 2.7.8.5
   Glycerol-3-phosphate + CDP-1,2-diisoheptadecanoylglycerol <=> CMP + Diisoheptadecanoylphosphatidylglycerophosphate  (cytosol_0)
   Genes: Vibrio_splendidus_S52_bc47__testmultiplegenomes.RAST.CDS.2234

154. isoheptadecanoyl-Phosphatidylglycerophosphate phosphohydrolase, EC 3.1.3.27
   H2O + Diisoheptadecanoylphosphatidylglycerophosphate => Phosphate + H+ + Diisoheptadecanoylphosphatidylglycerol  (cytosol_0)
   Genes: Vibrio_splendidus_S52_bc47__testmultiplegenomes.RAST.CDS.1737 or Vibrio_splendidus_S52_bc47__testmultiplegenomes.RAST.CDS.3979

155. Lysophospholipase L1 (2-acylglycerophosphotidate, n-C16:1) (periplasm), EC 3.1.1.5
   H2O + 1-hexadec-9-enoyl-sn-glycerol 3-phosphate <=> 2 H+ + Glycerol-3-phosphate + hexadecenoate  (cytosol_0)
   Genes: Vibrio_splendidus_S52_bc47__testmultiplegenomes.RAST.CDS.4691 or Vibrio_splendidus_S52_bc47__testmultiplegenomes.RAST.CDS.1162

156. isotetradecanoyl-CDPdiacylglycerol:sn-glycerol-3-phosphate 3-phosphatidyltransferase, EC 2.7.8.5
   Glycerol-3-phosphate + CDP-1,2-diisotetradecanoylglycerol <=> CMP + Diisotetradecanoylphosphatidylglycerophosphate  (cytosol_0)
   Genes: Vibrio_splendidus_S52_bc47__testmultiplegenomes.RAST.CDS.2234

157. isotetradecanoyl-Phosphatidylglycerophosphate phosphohydrolase, EC 3.1.3.27
   H2O + Diisotetradecanoylphosphatidylglycerophosphate => Phosphate + H+ + Diisotetradecanoylphosphatidylglycerol  (cytosol_0)
   Genes: Vibrio_splendidus_S52_bc47__testmultiplegenomes.RAST.CDS.1737 or Vibrio_splendidus_S52_bc47__testmultiplegenomes.RAST.CDS.3979

158. Phosphatidylglycerol synthase (n-C12:0), EC 2.7.8.5
   Glycerol-3-phosphate + CDP-1,2-didodecanoylglycerol <=> CMP + Phosphatidylglycerophosphate didodecanoyl  (cytosol_0)
   Genes: Vibrio_splendidus_S52_bc47__testmultiplegenomes.RAST.CDS.2234

159. phosphatidylglycerol phosphate phosphatase (n-C14:0), EC 3.1.3.27
   H2O + Phosphatidylglycerophosphate didodecanoyl => Phosphate + H+ + Phosphatidylglycerol didodecanoyl  (cytosol_0)
   Genes: Vibrio_splendidus_S52_bc47__testmultiplegenomes.RAST.CDS.1737 or Vibrio_splendidus_S52_bc47__testmultiplegenomes.RAST.CDS.3979

160. Phosphatidylglycerol synthase (n-C16:1), EC 2.7.8.5
   Glycerol-3-phosphate + CDP-1,2-dihexadec-9-enoylglycerol <=> CMP + Phosphatidylglycerophosphate dihexadec-9-enoyl  (cytosol_0)
   Genes: Vibrio_splendidus_S52_bc47__testmultiplegenomes.RAST.CDS.2234

161. phosphatidylglycerol phosphate phosphatase (n-C16:1), EC 3.1.3.27
   H2O + Phosphatidylglycerophosphate dihexadec-9-enoyl => Phosphate + H+ + Phosphatidylglycerol dihexadec-9-enoyl  (cytosol_0)
   Genes: Vibrio_splendidus_S52_bc47__testmultiplegenomes.RAST.CDS.1737 or Vibrio_splendidus_S52_bc47__testmultiplegenomes.RAST.CDS.3979

162. Lysophospholipase L1 (2-acylglycerophosphoglycerol, n-C16:1) (periplasm), EC 3.1.1.5
   H2O + 1-Acyl-sn-glycero-3-phosphoglycerol hexadec-9-enoyl <=> H+ + Glycerophosphoglycerol + hexadecenoate  (cytosol_0)
   Genes: Vibrio_splendidus_S52_bc47__testmultiplegenomes.RAST.CDS.4691 or Vibrio_splendidus_S52_bc47__testmultiplegenomes.RAST.CDS.1162

163. Glycerophosphodiester phosphodiesterase (Glycerophosphoglycerol), EC 3.1.4.46
   H2O + Glycerophosphoglycerol => H+ + Glycerol-3-phosphate + Glycerol  (cytosol_0)
   Genes: Vibrio_splendidus_S52_bc47__testmultiplegenomes.RAST.CDS.3943 or Vibrio_splendidus_S52_bc47__testmultiplegenomes.RAST.CDS.4001

164. Lysophospholipase L2 (2-acylglycerophosphoglycerol, n-C12:0), EC 3.1.1.5
   H2O + 2-Acyl-sn-glycero-3-phosphoglycerol dodecanoyl <=> H+ + ddca + Glycerophosphoglycerol  (cytosol_0)
   Genes: Vibrio_splendidus_S52_bc47__testmultiplegenomes.RAST.CDS.4691 or Vibrio_splendidus_S52_bc47__testmultiplegenomes.RAST.CDS.1162

165. Lysophospholipase L1 (2-acylglycerophosphoethanolamine, n-C12:0) (periplasm), EC 3.1.1.5
   H2O + 1-Acyl-sn-glycero-3-phosphoethanolamine dodecanoyl <=> H+ + Glycerophosphoethanolamine + ddca  (cytosol_0)
   Genes: Vibrio_splendidus_S52_bc47__testmultiplegenomes.RAST.CDS.4691 or Vibrio_splendidus_S52_bc47__testmultiplegenomes.RAST.CDS.1162

166. Lysophospholipase L2 (2-acylglycerophosphoethanolamine, n-C18:1), EC 3.1.1.5
   H2O + 2-Acyl-sn-glycero-3-phosphoethanolamine octadec-11-enoyl <=> H+ + Glycerophosphoethanolamine + octadecenoate  (cytosol_0)
   Genes: Vibrio_splendidus_S52_bc47__testmultiplegenomes.RAST.CDS.4691 or Vibrio_splendidus_S52_bc47__testmultiplegenomes.RAST.CDS.1162

167. Lysophospholipase L2 (2-acylglycerophosphoethanolamine, n-C18:0), EC 3.1.1.5
   H2O + 2-Acyl-sn-glycero-3-phosphoethanolamine (n-C18:0) <=> H+ + Glycerophosphoethanolamine + ocdca  (cytosol_0)
   Genes: Vibrio_splendidus_S52_bc47__testmultiplegenomes.RAST.CDS.4691 or Vibrio_splendidus_S52_bc47__testmultiplegenomes.RAST.CDS.1162

168. Lysophospholipase L1 (2-acylglycerophosphoethanolamine, n-C14:0) (periplasm), EC 3.1.1.5
   H2O + 1-Acyl-sn-glycero-3-phosphoethanolamine tetradecanoyl <=> H+ + Glycerophosphoethanolamine + Myristic acid  (cytosol_0)
   Genes: Vibrio_splendidus_S52_bc47__testmultiplegenomes.RAST.CDS.4691 or Vibrio_splendidus_S52_bc47__testmultiplegenomes.RAST.CDS.1162

169. Lysophospholipase L1 (2-acylglycerophosphoethanolamine, n-C16:0) (periplasm), EC 3.1.1.5
   H2O + 1-Acyl-sn-glycero-3-phosphoethanolamine hexadecanoyl <=> H+ + Palmitate + Glycerophosphoethanolamine  (cytosol_0)
   Genes: Vibrio_splendidus_S52_bc47__testmultiplegenomes.RAST.CDS.4691 or Vibrio_splendidus_S52_bc47__testmultiplegenomes.RAST.CDS.1162

170. Lysophospholipase L1 (2-acylglycerophosphoglycerol, n-C16:0) (periplasm), EC 3.1.1.5
   H2O + 1-Acyl-sn-glycero-3-phosphoglycerol hexadecanoyl <=> H+ + Palmitate + Glycerophosphoglycerol  (cytosol_0)
   Genes: Vibrio_splendidus_S52_bc47__testmultiplegenomes.RAST.CDS.4691 or Vibrio_splendidus_S52_bc47__testmultiplegenomes.RAST.CDS.1162

171. Lysophospholipase L1 (2-acylglycerophosphoglycerol, n-C18:0) (periplasm), EC 3.1.1.5
   H2O + 1-Acyl-sn-glycero-3-phosphoglycerol octadecanoyl <=> H+ + ocdca + Glycerophosphoglycerol  (cytosol_0)
   Genes: Vibrio_splendidus_S52_bc47__testmultiplegenomes.RAST.CDS.4691 or Vibrio_splendidus_S52_bc47__testmultiplegenomes.RAST.CDS.1162

172. 2-acyl-glycerophospho-ethanolamine acyltransferase (n-C18:0), EC 2.3.1.40
   ATP + ocdca + 2-Acyl-sn-glycero-3-phosphoethanolamine (n-C18:0) => PPi + AMP + H+ + phosphatidylethanolamine dioctadecanoyl  (cytosol_0)
   Genes: Vibrio_splendidus_S52_bc47__testmultiplegenomes.RAST.CDS.143

173. 2-acyl-glycerophospho-glycerol acyltransferase (n-C18:0), EC 2.3.1.40
   ATP + ocdca + 2-Acyl-sn-glycero-3-phosphoglycerol octadecanoyl => PPi + AMP + H+ + Phosphatidylglycerol dioctadecanoyl  (cytosol_0)
   Genes: Vibrio_splendidus_S52_bc47__testmultiplegenomes.RAST.CDS.143

174. Lysophospholipase L2 (2-acylglycerophosphoglycerol, n-C18:0), EC 3.1.1.5
   H2O + 2-Acyl-sn-glycero-3-phosphoglycerol octadecanoyl <=> H+ + ocdca + Glycerophosphoglycerol  (cytosol_0)
   Genes: Vibrio_splendidus_S52_bc47__testmultiplegenomes.RAST.CDS.4691 or Vibrio_splendidus_S52_bc47__testmultiplegenomes.RAST.CDS.1162

175. Phospholipase A1 (phosphatidate, n-C18:0) (periplasm), EC 3.1.1.32
   ocdca + H+ + 2-octadecanoyl-sn-glycerol 3-phosphate => 1,2-dioctadecanoyl-sn-glycerol 3-phosphate + H2O  (cytosol_0)
   Genes: unknown gene

176. CDP-diacylglycerol synthetase (n-C18:0), EC 2.7.7.41
   CTP + 1,2-dioctadecanoyl-sn-glycerol 3-phosphate => PPi + H+ + CDP-1,2-dioctadecanoylglycerol  (cytosol_0)
   Genes: Vibrio_splendidus_S52_bc47__testmultiplegenomes.RAST.CDS.1799

177. Lysophospholipase L1 (2-acylglycerophosphoglycerol, n-C14:1) (periplasm), EC 3.1.1.5
   H2O + 1-Acyl-sn-glycero-3-phosphoglycerol tetradec-7-enoyl <=> H+ + Glycerophosphoglycerol + tetradecenoate  (cytosol_0)
   Genes: Vibrio_splendidus_S52_bc47__testmultiplegenomes.RAST.CDS.4691 or Vibrio_splendidus_S52_bc47__testmultiplegenomes.RAST.CDS.1162

178. Lysophospholipase L2 (2-acylglycerophosphoglycerol, n-C14:0), EC 3.1.1.5
   H2O + 2-Acyl-sn-glycero-3-phosphoglycerol tetradecanoyl <=> H+ + Glycerophosphoglycerol + Myristic acid  (cytosol_0)
   Genes: Vibrio_splendidus_S52_bc47__testmultiplegenomes.RAST.CDS.4691 or Vibrio_splendidus_S52_bc47__testmultiplegenomes.RAST.CDS.1162

179. Lysophospholipase L2 (2-acylglycerophosphoglycerol, n-C18:1), EC 3.1.1.5
   H2O + 2-Acyl-sn-glycero-3-phosphoglycerol octadec-11-enoyl <=> H+ + Glycerophosphoglycerol + octadecenoate  (cytosol_0)
   Genes: Vibrio_splendidus_S52_bc47__testmultiplegenomes.RAST.CDS.4691 or Vibrio_splendidus_S52_bc47__testmultiplegenomes.RAST.CDS.1162

180. Lysophospholipase L1 (2-acylglycerophosphoglycerol, n-C12:0) (periplasm), EC 3.1.1.5
   H2O + 1-Acyl-sn-glycero-3-phosphoglycerol dodecanoyl <=> H+ + ddca + Glycerophosphoglycerol  (cytosol_0)
   Genes: Vibrio_splendidus_S52_bc47__testmultiplegenomes.RAST.CDS.4691 or Vibrio_splendidus_S52_bc47__testmultiplegenomes.RAST.CDS.1162

181. Lysophospholipase L1 (2-acylglycerophosphoglycerol, n-C14:0) (periplasm), EC 3.1.1.5
   H2O + 1-Acyl-sn-glycero-3-phosphoglycerol tetradecanoyl <=> H+ + Glycerophosphoglycerol + Myristic acid  (cytosol_0)
   Genes: Vibrio_splendidus_S52_bc47__testmultiplegenomes.RAST.CDS.4691 or Vibrio_splendidus_S52_bc47__testmultiplegenomes.RAST.CDS.1162

182. Lysophospholipase L1 (2-acylglycerophosphoglycerol, n-C18:1) (periplasm), EC 3.1.1.5
   H2O + 1-Acyl-sn-glycero-3-phosphoglycerol octadec-11-enoyl <=> H+ + Glycerophosphoglycerol + octadecenoate  (cytosol_0)
   Genes: Vibrio_splendidus_S52_bc47__testmultiplegenomes.RAST.CDS.4691 or Vibrio_splendidus_S52_bc47__testmultiplegenomes.RAST.CDS.1162

183. Lysophospholipase L2 (2-acylglycerophosphoglycerol, n-C16:1), EC 3.1.1.5
   H2O + 2-Acyl-sn-glycero-3-phosphoglycerol hexadec-9-enoyl <=> H+ + Glycerophosphoglycerol + hexadecenoate  (cytosol_0)
   Genes: Vibrio_splendidus_S52_bc47__testmultiplegenomes.RAST.CDS.4691 or Vibrio_splendidus_S52_bc47__testmultiplegenomes.RAST.CDS.1162

184. 2-acyl-glycerophospho-glycerol acyltransferase (n-C16:1), EC 2.3.1.40
   ATP + hexadecenoate + 2-Acyl-sn-glycero-3-phosphoglycerol hexadec-9-enoyl => PPi + AMP + H+ + Phosphatidylglycerol dihexadec-9-enoyl  (cytosol_0)
   Genes: Vibrio_splendidus_S52_bc47__testmultiplegenomes.RAST.CDS.143

185. fatty-acid--CoA ligase (hexadecenoate), peroxisomal
   ATP + CoA + hexadecenoate => PPi + AMP + Hexadecenoyl-CoA  (cytosol_0)
   Genes: Vibrio_splendidus_S52_bc47__testmultiplegenomes.RAST.CDS.3514 or Vibrio_splendidus_S52_bc47__testmultiplegenomes.RAST.CDS.653 or Vibrio_splendidus_S52_bc47__testmultiplegenomes.RAST.CDS.1672 or Vibrio_splendidus_S52_bc47__testmultiplegenomes.RAST.CDS.1926

186. Lysophospholipase L2 (2-acylglycerophosphoethanolamine, n-C16:1), EC 3.1.1.5
   H2O + 2-Acyl-sn-glycero-3-phosphoethanolamine hexadec-9-enoyl <=> H+ + Glycerophosphoethanolamine + hexadecenoate  (cytosol_0)
   Genes: Vibrio_splendidus_S52_bc47__testmultiplegenomes.RAST.CDS.4691 or Vibrio_splendidus_S52_bc47__testmultiplegenomes.RAST.CDS.1162

187. Lysophospholipase L1 (2-acylglycerophosphoethanolamine, n-C14:1) (periplasm), EC 3.1.1.5
   H2O + 1-Acyl-sn-glycero-3-phosphoethanolamine tetradec-7-enoyl <=> H+ + Glycerophosphoethanolamine + tetradecenoate  (cytosol_0)
   Genes: Vibrio_splendidus_S52_bc47__testmultiplegenomes.RAST.CDS.4691 or Vibrio_splendidus_S52_bc47__testmultiplegenomes.RAST.CDS.1162

188. 2-acyl-glycerophospho-ethanolamine acyltransferase (n-C14:1), EC 2.3.1.40
   ATP + tetradecenoate + 2-Acyl-sn-glycero-3-phosphoethanolamine tetradec-7-enoyl => PPi + AMP + H+ + phosphatidylethanolamine ditetradec-7-enoyl  (cytosol_0)
   Genes: Vibrio_splendidus_S52_bc47__testmultiplegenomes.RAST.CDS.143

189. 2-acyl-glycerophospho-glycerol acyltransferase (n-C18:1), EC 2.3.1.40
   ATP + octadecenoate + 2-Acyl-sn-glycero-3-phosphoglycerol octadec-11-enoyl => PPi + AMP + H+ + Phosphatidylglycerol dioctadec-11-enoyl  (cytosol_0)
   Genes: Vibrio_splendidus_S52_bc47__testmultiplegenomes.RAST.CDS.143

190. 2-acyl-glycerophospho-ethanolamine acyltransferase (n-C18:1), EC 2.3.1.40
   ATP + octadecenoate + 2-Acyl-sn-glycero-3-phosphoethanolamine octadec-11-enoyl => PPi + AMP + H+ + phosphatidylethanolamine dioctadec-11-enoyl  (cytosol_0)
   Genes: Vibrio_splendidus_S52_bc47__testmultiplegenomes.RAST.CDS.143

191. fatty-acid--CoA ligase (octadecenoate)
   ATP + CoA + octadecenoate => PPi + AMP + Octadecenoyl-CoA  (cytosol_0)
   Genes: Vibrio_splendidus_S52_bc47__testmultiplegenomes.RAST.CDS.3514 or Vibrio_splendidus_S52_bc47__testmultiplegenomes.RAST.CDS.653 or Vibrio_splendidus_S52_bc47__testmultiplegenomes.RAST.CDS.1926 or Vibrio_splendidus_S52_bc47__testmultiplegenomes.RAST.CDS.1672

192. DNA replication
   => DNA replication  (cytosol_0)
   Genes: (Vibrio_splendidus_S52_bc47__testmultiplegenomes.RAST.CDS.1821 or Vibrio_splendidus_S52_bc47__testmultiplegenomes.RAST.CDS.2373) or (Vibrio_splendidus_S52_bc47__testmultiplegenomes.RAST.CDS.2120 and Vibrio_splendidus_S52_bc47__testmultiplegenomes.RAST.CDS.2062 and Vibrio_splendidus_S52_bc47__testmultiplegenomes.RAST.CDS.1277 and Vibrio_splendidus_S52_bc47__testmultiplegenomes.RAST.CDS.325 and Vibrio_splendidus_S52_bc47__testmultiplegenomes.RAST.CDS.1047 and Vibrio_splendidus_S52_bc47__testmultiplegenomes.RAST.CDS.1045 and (Vibrio_splendidus_S52_bc47__testmultiplegenomes.RAST.CDS.5023 or Vibrio_splendidus_S52_bc47__testmultiplegenomes.RAST.CDS.719) and Vibrio_splendidus_S52_bc47__testmultiplegenomes.RAST.CDS.1959 and Vibrio_splendidus_S52_bc47__testmultiplegenomes.RAST.CDS.1048 and Vibrio_splendidus_S52_bc47__testmultiplegenomes.RAST.CDS.1809 and Vibrio_splendidus_S52_bc47__testmultiplegenomes.RAST.CDS.2253) or Vibrio_splendidus_S52_bc47__testmultiplegenomes.RAST.CDS.2231 or Vibrio_splendidus_S52_bc47__testmultiplegenomes.RAST.CDS.1652 or Vibrio_splendidus_S52_bc47__testmultiplegenomes.RAST.CDS.1442 or Vibrio_splendidus_S52_bc47__testmultiplegenomes.RAST.CDS.632

193. Sulfate adenyltransferase
   H2O + ATP + GTP + Sulfate => Phosphate + PPi + GDP + H+ + APS  (cytosol_0)
   Genes: Vibrio_splendidus_S52_bc47__testmultiplegenomes.RAST.CDS.1385 and Vibrio_splendidus_S52_bc47__testmultiplegenomes.RAST.CDS.1386

194. O-Succinylbenzoyl-CoA 1,4-dihydroxy-2-naphthoate-lyase, EC 4.1.3.36
   Succinylbenzoyl-CoA => CoA + 1-4-Dihydroxy-2-naphthoate  (cytosol_0)
   Genes: Vibrio_splendidus_S52_bc47__testmultiplegenomes.RAST.CDS.148

195. 12-methyl-3-hydroxy-tetra-decanoyl-ACP hydro-lyase, EC 4.2.1.0
   12-methyl-3-hydroxy-tetra-decanoyl-ACP <=> H2O + 12-methyl-trans-tetra-dec-2-enoyl-ACP  (cytosol_0)
   Genes: Vibrio_splendidus_S52_bc47__testmultiplegenomes.RAST.CDS.2506

196. Lactose galactohydrolase, EC 3.2.1.108, 3.2.1.23
   H2O + LACT <=> D-Glucose + Galactose  (cytosol_0)
   Genes: Vibrio_splendidus_S52_bc47__testmultiplegenomes.RAST.CDS.1702 or Vibrio_splendidus_S52_bc47__testmultiplegenomes.RAST.CDS.4156

197. Amylomaltase (maltohexaose), EC 2.4.1.25
   Maltose + Maltohexaose <=> D-Glucose + Maltoheptaose  (cytosol_0)
   Genes: Vibrio_splendidus_S52_bc47__testmultiplegenomes.RAST.CDS.4536

198. P1 P5 bis5 adenosylpentaphosphate nucleotidohydrolase ATP forming, EC 3.6.1.61
   H2O + Bis(5'-adenosyl) pentaphosphate <=> ATP + ADP  (cytosol_0)
   Genes: Vibrio_splendidus_S52_bc47__testmultiplegenomes.RAST.CDS.672

199. 8-methyl-3-hydroxy-decanoyl-ACP hydro-lyase, EC 4.2.1.0
   8-methyl-3-hydroxy-decanoyl-ACP <=> H2O + 8-methyl-trans-dec-2-enoyl-ACP  (cytosol_0)
   Genes: Vibrio_splendidus_S52_bc47__testmultiplegenomes.RAST.CDS.2506

200. Methyltransferase, EC 2.1.1.-
   S-Adenosyl-L-methionine + Tetrahydropteroyltri-L-glutamate => S-Adenosyl-homocysteine + H+ + 5-Methyltetrahydropteroyltri-L-glutamate  (cytosol_0)
   Genes: Vibrio_splendidus_S52_bc47__testmultiplegenomes.RAST.CDS.2202 or Vibrio_splendidus_S52_bc47__testmultiplegenomes.RAST.CDS.2414

201. diacylglycerol kinase (n-C14:1), EC 2.7.1.107
   ATP + 1,2-Diacyl-sn-glycerol ditetradec-7-enoyl => ADP + 1,2-ditetradec-7-enoyl-sn-glycerol 3-phosphate  (cytosol_0)
   Genes: Vibrio_splendidus_S52_bc47__testmultiplegenomes.RAST.CDS.877 or Vibrio_splendidus_S52_bc47__testmultiplegenomes.RAST.CDS.1187

202. CDP-diacylglycerol synthetase (n-C14:1), EC 2.7.7.41
   CTP + 1,2-ditetradec-7-enoyl-sn-glycerol 3-phosphate => PPi + H+ + CDP-1,2-ditetradec-7-enoylglycerol  (cytosol_0)
   Genes: Vibrio_splendidus_S52_bc47__testmultiplegenomes.RAST.CDS.1799

203. anteisoheptadecanoyl-Diacylglycerol kinase, EC 2.7.1.107
   ATP + 1,2-Dianteisoheptadecanoyl-sn-glycerol <=> ADP + 1,2-dianteisoheptadecanoyl-sn-glycerol 3-phosphate  (cytosol_0)
   Genes: Vibrio_splendidus_S52_bc47__testmultiplegenomes.RAST.CDS.1187 or Vibrio_splendidus_S52_bc47__testmultiplegenomes.RAST.CDS.877

204. anteisoheptadecanoyl-phosphatidate cytidylyltransferase, EC 2.7.7.41
   CTP + 1,2-dianteisoheptadecanoyl-sn-glycerol 3-phosphate => PPi + H+ + CDP-1,2-dianteisoheptadecanoylglycerol  (cytosol_0)
   Genes: Vibrio_splendidus_S52_bc47__testmultiplegenomes.RAST.CDS.1799

205. 5-methyl-3-hydroxy-hexanoyl-ACP hydro-lyase, EC 4.2.1.0
   5-methyl-3-hydroxy-hexanoyl-ACP <=> H2O + 5-methyl-trans-hex-2-enoyl-ACP  (cytosol_0)
   Genes: Vibrio_splendidus_S52_bc47__testmultiplegenomes.RAST.CDS.1805 or Vibrio_splendidus_S52_bc47__testmultiplegenomes.RAST.CDS.2506

206. 7-methyl-3-hydroxy-octanoyl-ACP hydro-lyase, EC 4.2.1.0
   7-methyl-3-hydroxy-octanoyl-ACP <=> H2O + 7-methyl-trans-oct-2-enoyl-ACP  (cytosol_0)
   Genes: Vibrio_splendidus_S52_bc47__testmultiplegenomes.RAST.CDS.1805 or Vibrio_splendidus_S52_bc47__testmultiplegenomes.RAST.CDS.2506

207. arsenate reductase
   2 GSH + H+ + Arsenate <=> H2O + Oxidized glutathione + Arsenite  (cytosol_0)
   Genes: Vibrio_splendidus_S52_bc47__testmultiplegenomes.RAST.CDS.3949

208. ATP L selenomethione S adenosyltransferase, EC 2.5.1.6
   H2O + ATP + Selenomethionine => Phosphate + PPi + H+ + Se-Adenosylselenomethionine  (cytosol_0)
   Genes: Vibrio_splendidus_S52_bc47__testmultiplegenomes.RAST.CDS.1499

209. NAD kinase (dTTP), EC 2.7.1.23
   NAD + TTP => NADP + H+ + dTDP  (cytosol_0)
   Genes: Vibrio_splendidus_S52_bc47__testmultiplegenomes.RAST.CDS.394

210. methionyl aminopeptidase
   H2O + gly-pro-L => Glycine + L-Proline  (cytosol_0)
   Genes: Vibrio_splendidus_S52_bc47__testmultiplegenomes.RAST.CDS.1793 or Vibrio_splendidus_S52_bc47__testmultiplegenomes.RAST.CDS.1331 or Vibrio_splendidus_S52_bc47__testmultiplegenomes.RAST.CDS.2496 or Vibrio_splendidus_S52_bc47__testmultiplegenomes.RAST.CDS.1443 or Vibrio_splendidus_S52_bc47__testmultiplegenomes.RAST.CDS.1331 or Vibrio_splendidus_S52_bc47__testmultiplegenomes.RAST.CDS.444

211. proline oxidase, EC 1.5.1.2
   L-Proline + Ubiquinone-8 => H+ + 1-Pyrroline-5-carboxylate + Ubiquinol-8  (cytosol_0)
   Genes: Vibrio_splendidus_S52_bc47__testmultiplegenomes.RAST.CDS.4319

212. FACOAL150(anteiso), EC 6.2.1.3
   ATP + CoA + fa4 => PPi + AMP + fa4coa  (cytosol_0)
   Genes: Vibrio_splendidus_S52_bc47__testmultiplegenomes.RAST.CDS.653 or Vibrio_splendidus_S52_bc47__testmultiplegenomes.RAST.CDS.1926 or Vibrio_splendidus_S52_bc47__testmultiplegenomes.RAST.CDS.1672 or Vibrio_splendidus_S52_bc47__testmultiplegenomes.RAST.CDS.3514

213. 3-hydroxyacyl-[acyl-carrier-protein] dehydratase (n-C4:0), EC 4.2.1.58
   (R)-3-Hydroxyacyl-[acyl-carrier protein] <=> H2O + But-2-enoyl-[acyl-carrier protein]  (cytosol_0)
   Genes: Vibrio_splendidus_S52_bc47__testmultiplegenomes.RAST.CDS.2506

214. isopentadecanoyl-Diacylglycerol kinase, EC 2.7.1.107
   ATP + 1,2-Diisopentadecanoyl-sn-glycerol <=> ADP + 1,2-diisopentadecanoyl-sn-glycerol 3-phosphate  (cytosol_0)
   Genes: Vibrio_splendidus_S52_bc47__testmultiplegenomes.RAST.CDS.1187 or Vibrio_splendidus_S52_bc47__testmultiplegenomes.RAST.CDS.877